Target: Arl16
Organism: Rattus norvegicus (translated from human by orthology)
Evidence: text mining, prediction, high-throughput screens or automatic expansion of pathway diagrams; not curated as such by hand
Identifier: A0A8I6AHL5

Text-mined or predicted regulation:
Transcription factors without a cited paper, each regulates transcription of Arl16: A0A8I5ZMQ8, Hnf4a [PAZAR, DoRothEA confidence D]; A6HTZ6, Fos [ENCODE-proximal]; Irf3 [ARACNe-GTEx, ReMap, DoRothEA confidence C]